Aromatic amino acid biosynthesis in Amniculibacterium G2-70

Genome GCF_014353055.1 (Bacteroidota); 10 of 23 orthologous groups present.

- AroGA, 3-deoxy-D-arabino-heptulosonate 7-phosphate (DAHP) synthase (COG2876; EC 2.5.1.54): H9Q20_RS00790 (WP_124642499.1, 358 aa)
- AroB, 3-dehydroquinate synthetase (COG0337; EC 4.2.3.4): H9Q20_RS00535 (WP_124642416.1, 346 aa)
- AroQ, 3-dehydroquinate dehydratase (COG0757; EC 4.2.1.10): H9Q20_RS04545 (WP_124639629.1, 137 aa)
- AroE, Shikimate 5-dehydrogenase (COG0169; EC 1.1.1.25): H9Q20_RS03485 (WP_124640772.1, 243 aa)
- AroK, Shikimate kinase (COG0703; EC 2.7.1.71): H9Q20_RS02625 (WP_187478233.1, 170 aa)
- AroA, 5-enolpyruvylshikimate-3-phosphate synthase (COG0128; EC 2.5.1.19): H9Q20_RS05230 (WP_187478450.1, 409 aa)
- AroC, Chorismate synthase (COG0082; EC 4.2.3.5): H9Q20_RS09075 (WP_124641195.1, 354 aa)
- PheA, Chorismate mutase (COG1605; EC 5.4.99.5): H9Q20_RS00790 (WP_124642499.1, 358 aa)
- TrpE, Anthranilate/para-aminobenzoate synthases component I (COG0147): H9Q20_RS07570 (WP_124640687.1, 325 aa)
- PabA, Anthranilate/para-aminobenzoate synthase component II (glutamine amidotransferase) (COG0512): H9Q20_RS12850 (WP_187477981.1, 191 aa)
Not found in this genome: AroG1 (COG0722), AroG2 (COG3200), AroD (COG0710), AroK2 (COG1685), AroH (COG4401), PheA2 (COG0077), TyrA (COG0287), TrpD (COG0547), TrpF (COG0135), TrpC (COG0134), TrpA (COG0159), TrpB (COG0133), TrpB2 (COG1350)
